Pyrimidine biosynthesis in Roseimicrobium ORNL1

Genome GCF_011044495.1 (Verrucomicrobiota); 10 of 10 orthologous groups present.

- PyrB, Asparta (COG0540; Hte carbamoyltransferase, catalytic subunit): G5S37_RS07680 (WP_165202390.1, 314 aa)
- PyrC, Dihydroorotase (COG0418; EC 3.5.2.3): G5S37_RS00520 (WP_165199670.1, 364 aa)
  (S)-dihydroorotate + H2O = N-carbamoyl-L-aspartate + H(+)
- AllB, Dihydroorotase (COG0044; EC 3.5.2.3): G5S37_RS07690 (WP_165202394.1, 424 aa)
  (S)-dihydroorotate + H2O = N-carbamoyl-L-aspartate + H(+)
- PyrD, Dihydroorotate dehydrogenase (COG0167; EC 1.3.5.2): G5S37_RS06665 (WP_165202012.1, 349 aa)
  (S)-dihydroorotate + a quinone = orotate + a quinol
- PyrE, Orotate phosphoribosyltransferase (COG0461; EC 2.4.2.10): G5S37_RS09335 (WP_165203007.1, 193 aa), G5S37_RS15160 (WP_165205315.1, 177 aa)
  orotidine 5'-phosphate + diphosphate = orotate + 5-phospho-alpha-D-ribose 1-diphosphate
- PyrF, Orotidine-5'-phosphate decarboxylase (COG0284; EC 4.1.1.23): G5S37_RS07705 (WP_165202400.1, 248 aa)
  orotidine 5'-phosphate + H(+) = UMP + CO2
- Adk, Adenylate kinase (COG0563; EC 2.7.4.3): G5S37_RS15105 (WP_165205304.1, 191 aa), G5S37_RS27715 (WP_165208801.1, 218 aa)
  AMP + ATP = 2 ADP
- PyrH, Uridylate kinase (COG0528; EC 2.7.4.22): G5S37_RS27910 (WP_165208876.1, 242 aa)
  UMP + ATP = UDP + ADP
- Ndk, Nucleoside diphosphate kinase (COG0105; EC 2.7.4.6): G5S37_RS01915 (WP_165200218.1, 141 aa)
  (1) a ribonucleoside 5'-diphosphate + ATP = a ribonucleoside 5'-triphosphate + ADP. (2) a 2'-deoxyribonucleoside 5'-diphosphate + ATP = a 2'-deoxyribonucleoside 5'-triphosphate + ADP
- PyrG, CTP synthase (UTP-ammonia lyase) (COG0504; EC 6.3.4.2): G5S37_RS15245 (WP_276617048.1, 535 aa)
  UTP + L-glutamine + ATP + H2O = CTP + L-glutamate + ADP + phosphate + 2 H(+)
